Organism: Crotophaga sulcirostris. Proteins placed by automatic annotation (unreviewed entries).

Member: tRNA 4-demethylwyosine synthase (AdoMet-dependent) (EC 4.1.3.44). Genes: Tyw1 (CROSUL_R11964, A0A7K5HC40)
  N(1)-methylguanosine(37) in tRNA(Phe) + pyruvate + S-adenosyl-L-methionine = 4-demethylwyosine(37) in tRNA(Phe) + 5'-deoxyadenosine + L-methionine + CO2 + H2O [RHEA:36347]
Member: tRNA(Phe) 7-[(3-amino-3-carboxypropyl)-4-demethylwyosine(37)-N(4)]-methyltransferase (EC 2.1.1.282). Genes: Tyw3 (CROSUL_R10538, A0A7K5H988)
  4-demethyl-7-[(3S)-3-amino-3-carboxypropyl]wyosine(37) in tRNA(Phe) + S-adenosyl-L-methionine = 7-[(3S)-3-amino-3-carboxypropyl]wyosine(37) in tRNA(Phe) + S-adenosyl-L-homocysteine + H(+) [RHEA:36635]
Member: tRNA(Phe) {7-[3-amino-3-(methoxycarbonyl)propyl]wyosine(37)-N}-methoxycarbonyltransferase (EC 2.3.1.231); tRNA(Phe) [7-(3-amino-3-carboxypropyl)wyosine(37)-O]-methyltransferase (EC 2.1.1.290). Genes: Lcmt2 (CROSUL_R08964, A0A7K5IBK6)
  7-[(3S)-(3-amino-3-methoxycarbonyl)propyl]wyosine(37) in tRNA(Phe) + S-adenosyl-L-methionine + CO2 = wybutosine(37) in tRNA(Phe) + S-adenosyl-L-homocysteine + 2 H(+) [RHEA:37119]
  7-[(3S)-3-amino-3-carboxypropyl]wyosine(37) in tRNA(Phe) + S-adenosyl-L-methionine = 7-[(3S)-(3-amino-3-methoxycarbonyl)propyl]wyosine(37) in tRNA(Phe) + S-adenosyl-L-homocysteine [RHEA:36903]

Pathway: wybutosine-tRNA(Phe) biosynthesis (trna modification) in Crotophaga sulcirostris.
